A KEGG organism pathway
Organism: Corynebacterium pseudogenitalium (Prokaryotes > Bacteria > Actinomycetota > Corynebacterium)
Projected from a reference pathway through KEGG orthologs, so not all of it need apply to this organism.
Only part of this genome's gene assignments is listed here.

[Reaction sequence 1 (genes listed for only part of it)]
1. GTP => Formamidopyrimidine nucleoside triphosphate. GTP + H2O <=> Formamidopyrimidine nucleoside triphosphate (R00428, EC 3.5.4.16). Catalysed by GTP cyclohydrolase IA: folE (KBP54_09425).
2. Formamidopyrimidine nucleoside triphosphate => 2,5-Diaminopyrimidine nucleoside triphosphate. Formamidopyrimidine nucleoside triphosphate + H2O <=> 2,5-Diaminopyrimidine nucleoside triphosphate + Formate (R05046, EC 3.5.4.16). Catalysed by GTP cyclohydrolase IA: folE.
3. 2,5-Diaminopyrimidine nucleoside triphosphate <=> 2,5-Diamino-6-(5'-triphosphoryl-3',4'-trihydroxy-2'-oxopentyl)-amino-4-oxopyrimidine (R05048, EC 3.5.4.16). Catalysed by GTP cyclohydrolase IA: folE.
4. 2,5-Diamino-6-(5'-triphosphoryl-3',4'-trihydroxy-2'-oxopentyl)-amino-4-oxopyrimidine => 7,8-Dihydroneopterin 3'-triphosphate. 7,8-Dihydroneopterin 3'-triphosphate + H2O <=> 2,5-Diamino-6-(5'-triphosphoryl-3',4'-trihydroxy-2'-oxopentyl)-amino-4-oxopyrimidine (R04639, EC 3.5.4.16). Catalysed by GTP cyclohydrolase IA: folE.
5. 7,8-Dihydroneopterin 3'-triphosphate => Dihydroneopterin phosphate. Reaction R04638.
6. Dihydroneopterin phosphate => 7,8-Dihydroneopterin. Reaction R04621.
* Alternative to steps 5-6: 7,8-Dihydroneopterin 3'-triphosphate => 7,8-Dihydroneopterin. 7,8-Dihydroneopterin 3'-triphosphate + 3 H2O <=> 7,8-Dihydroneopterin + 3 Orthophosphate (R04620, EC 3.1.3.1). Catalysed by alkaline phosphatase: KBP54_01035.
7. 7,8-Dihydroneopterin => 6-(Hydroxymethyl)-7,8-dihydropterin. 7,8-Dihydroneopterin <=> Glycolaldehyde + 6-(Hydroxymethyl)-7,8-dihydropterin (R03504, EC 4.1.2.25). Catalysed by 7,8-dihydroneopterin aldolase/epimerase/oxygenase: folB (KBP54_09415).
8. 6-(Hydroxymethyl)-7,8-dihydropterin => 6-Hydroxymethyl-7,8-dihydropterin diphosphate. ATP + 6-(Hydroxymethyl)-7,8-dihydropterin <=> AMP + 6-Hydroxymethyl-7,8-dihydropterin diphosphate (R03503, EC 2.7.6.3). Catalysed by 2-amino-4-hydroxy-6-hydroxymethyldihydropteridine diphosphokinase: folK (KBP54_09410).
9. From the product of step 7: 6-(Hydroxymethyl)-7,8-dihydropterin => Dihydropteroate. 6-(Hydroxymethyl)-7,8-dihydropterin + 4-Aminobenzoate <=> Dihydropteroate + H2O (R03066, EC 2.5.1.15). Catalysed by dihydropteroate synthase: folP (KBP54_09420).
10. From the product of step 8: 6-Hydroxymethyl-7,8-dihydropterin diphosphate => Dihydropteroate. 6-Hydroxymethyl-7,8-dihydropterin diphosphate + 4-Aminobenzoate <=> Diphosphate + Dihydropteroate (R03067, EC 2.5.1.15). Catalysed by dihydropteroate synthase: folP.
11. Dihydropteroate => Dihydrofolate. Reaction R02237.
12. Dihydrofolate <=> Tetrahydrofolate. Reaction R00936 or R00939.

[Reaction sequence 2 (genes listed for only part of it)]
1. GTP => (8S)-3',8-Cyclo-7,8-dihydroguanosine 5'-triphosphate. GTP + S-Adenosyl-L-methionine + Reduced acceptor <=> (8S)-3',8-Cyclo-7,8-dihydroguanosine 5'-triphosphate + 5'-Deoxyadenosine + L-Methionine + Acceptor (R09394, EC 4.1.99.22). Catalysed by GTP 3',8-cyclase: moaA (KBP54_04885).
2. (8S)-3',8-Cyclo-7,8-dihydroguanosine 5'-triphosphate => Precursor Z. (8S)-3',8-Cyclo-7,8-dihydroguanosine 5'-triphosphate + H2O <=> Precursor Z + Diphosphate (R11372, EC 4.6.1.17). Catalysed by cyclic pyranopterin monophosphate synthase: moaC (KBP54_04875).
3. Precursor Z => Molybdopterin. Precursor Z + 2 Thiocarboxy-[sulfur-carrier protein] <=> Molybdopterin + 2 Sulfur-carrier protein (R09395, EC 2.8.1.12). Catalysed by molybdopterin synthase catalytic subunit: KBP54_04810.
4. Molybdopterin => Adenylated molybdopterin. Reaction R09726.
5. Adenylated molybdopterin => Molybdoenzyme molybdenum cofactor. Reaction R09735.

[Further reactions]
* 7,8-Dihydroneopterin => 7,8-Dihydroxanthopterin. 7,8-Dihydroneopterin + Oxygen <=> 7,8-Dihydroxanthopterin + Formate + Glycolaldehyde (R11037, EC 1.13.11.81). Catalysed by 7,8-dihydroneopterin aldolase/epimerase/oxygenase: folB.
* 7,8-Dihydroneopterin <=> 7,8-Dihydromonapterin (R11073, EC 5.1.99.8). Catalysed by 7,8-dihydroneopterin aldolase/epimerase/oxygenase: folB.

Name of this pathway: Folate biosynthesis - Corynebacterium pseudogenitalium
KEGG pathway cpsl00790
Class: Metabolism > Metabolism of cofactors and vitamins
